Phosphatidylcholine biosynthesis in Asparagus officinalis

Class: Phospholipid metabolism. Proteins placed by automatic annotation (unreviewed entries).

Other members. Genes: A4U43_C05F3250 (A0A5P1EUG4)
